# Amino acid metabolism > biosynthesis > glutamate family > glutamate-derived amino acids > ornithine > N-acetylglutamate kinase

Organism: Arabidopsis thaliana
Source: MapMan bin assignment (PLAZA 5.0)

Genes assigned to this bin (1):
- NAGK (N-acetyl-l-glutamate kinase)

Identifier: 4.1.1.1.1.2
Parent bin: Amino acid metabolism > biosynthesis > glutamate family > glutamate-derived amino acids > ornithine
